Organism: Zea mays
Source: MapMan bin assignment (MapMan store resource 537)

Genes assigned to this bin (6):
- LOC100281219 (uncharacterized LOC100281219)
- LOC100283480 (snRK1-interacting protein 1)
- LOC100283612 (uncharacterized LOC100283612)
- LOC100285521 (snRK1-interacting protein 1)
- LOC100502189 (wall associated kinase - succinate dehydrogenase [ubiquinone] iron-sulfur subunit - Copper amine oxidase pseudogene)
- Zm00001d030757

MapMan bin: Cell division > DNA replication > organelle machinery > DNA recombination > recombination mediator (RAD52)
Identifier: 13.1.6.7.2
Parent bin: Cell division > DNA replication > organelle machinery > DNA recombination
